Organism: Candidatus Syntrophocurvum alkaliphilum, genome GCF_009734445.1 (Clostridia); 5 of 16 orthologous groups of one pathway present.

- GltA, Citrate synthase (COG0372; EC 2.3.3.16): SYNTR_RS07590 (WP_156203946.1, 455 aa)
  oxaloacetate + acetyl-CoA + H2O = citrate + CoA + H(+)
- Icd, Isocitrate dehydrogenase (COG0538; EC 1.1.1.42): SYNTR_RS01160 (WP_197079145.1, 424 aa)
  D-threo-isocitrate + NADP(+) = 2-oxoglutarate + CO2 + NADPH
- LeuB, Isocitrate dehydrogenase (COG0473; EC 1.1.1.42): SYNTR_RS11220 (WP_156204594.1, 358 aa)
  D-threo-isocitrate + NADP(+) = 2-oxoglutarate + CO2 + NADPH
- TtdA, Fumarate hydratase class I, N-terminal domain (COG1951; EC 4.2.1.2): SYNTR_RS01345 (WP_156202824.1, 280 aa)
  (S)-malate = fumarate + H2O
- FumA, Fumarate hydratase class I, C-terminal domain (COG1838; EC 4.2.1.2): SYNTR_RS01350 (WP_156202825.1, 177 aa)
  (S)-malate = fumarate + H2O
Not found in this genome: AcnA (COG1048), AcnB (COG1049), IcdM (COG2838), SucA (COG0567), SucD (COG0074), SucC (COG0045), SdhA (COG1053), SdhB/FrdB (COG0479), FumC (COG0114), Mdh (COG0039), AllD (COG2055)

Pathway or system: TCA cycle.
